Lipoprotein biosynthesis (signal peptide cleavage) in Affinibrenneria salicis

Class: Protein modification. Proteins placed by automatic annotation (unreviewed entries).

Other members. Genes: lspA (FJU30_01330, A0A5J5G617)
